EPHB-mediated forward signaling

Organism: Gallus gallus
Source: Reactome R-GGA-3928662

Inferred computationally, by protein orthology, from the curated human pathway; names of forms and residue numbers follow that pathway's proteins.

References, PMID: 16298995, 12808016, 19553453

Parent pathway: EPH-Ephrin signaling

Steps in order:

Step 1. EPHB2 binds KALRN
Inputs: p-EPHB:EFNB oligomers [plasma membrane] + KALRN [cytosol]
Outputs: EFNBs:p-EPHBs:KALRN [plasma membrane]
Where:
  EFNBs:p-EPHBs:KALRN = complex of p-EPHB:EFNB oligomers, KALRN
References, PMID: 12546821
Follows, from another pathway: EPH receptors autophosphorylate (in EPH-Ephrin signaling)
Leads to: step 2

Step 2. KALRN exchanges GTP for GDP on RAC1, activating it
Inputs: RAC1:GDP [plasma membrane] + GTP [cytosol]
Outputs: RAC1:GTP [plasma membrane] + GDP [plasma membrane]
Catalyst: EFNBs:p-EPHBs:KALRN [plasma membrane], guanyl-nucleotide exchange factor activity (active unit: KALRN)
Where:
  RAC1:GDP = complex of GGC-PalmC-RAC1, GDP
  GGC-PalmC-RAC1: with S-palmitoyl-L-cysteine at 178, S-geranylgeranyl-L-cysteine at 189
  RAC1:GTP = complex of GGC-PalmC-RAC1, GTP
References, PMID: 12546821, 18597863
Leads to: step 3

Step 3. PAK1 binds RAC1:GTP
Inputs: 2 RAC1:GTP [plasma membrane] + PAK1 dimer [cytosol]
Outputs: RAC1:GTP:PAK1 dimer:RAC1:GTP [plasma membrane]
Where:
  PAK1 dimer = complex of 2 PAK1
  RAC1:GTP:PAK1 dimer:RAC1:GTP = complex of 2 RAC1:GTP, PAK1 dimer
References, PMID: 15548136, 11134074, 11804587
Leads to: step 4

Step 4. PAK1 autophosphorylates
Inputs: RAC1:GTP:PAK1 dimer:RAC1:GTP [plasma membrane] + 4 ATP [cytosol]
Outputs: 4 ADP [cytosol] + 2 RAC1-GTP:p-S144,T423-PAK1 [plasma membrane]
Catalyst: RAC1:GTP:PAK1 dimer:RAC1:GTP [plasma membrane], protein serine/threonine kinase activity (active unit: PAK1) (EC 2.7.11.-)
Where:
  RAC1-GTP:p-S144,T423-PAK1 = complex of RAC1:GTP, phospho-PAK1
  phospho-PAK1: with O-phospho-L-serine at 144, O-phospho-L-threonine at 423
References, PMID: 11134074, 11804587

Step 5. EPHB:NMDAR binds TIAM1
Inputs: EFNBs:p-EPHBs:SFKs:Glu:p-NMDAR:Gly [plasma membrane] + TIAM1 [cytosol]
Outputs: EFNBs:p-EPHBs:SFKs:Glu:p-NMDAR:Gly:TIAM1 [plasma membrane]
Where:
  EFNBs:p-EPHBs:SFKs:Glu:p-NMDAR:Gly = complex of Glu:p-NMDAR:Gly, EFNBs:p-EPHBs:SFKs
  Glu:p-NMDAR:Gly = complex of L-Glu, 2 p-Y1252,Y1336,Y1474-GRIN2B, Gly, 2 GRIN1
  L-Glu = L-glutamate(1-)
  p-Y1252,Y1336,Y1474-GRIN2B: with O4'-phospho-L-tyrosine at 1252, O4'-phospho-L-tyrosine at 1336, O4'-phospho-L-tyrosine at 1474
  Gly = glycine zwitterion
  EFNBs:p-EPHBs:SFKs = complex of p-EPHB:EFNB oligomers, SRC,FYN,YES,LYN
  SRC,FYN,YES,LYN = any of FYN, SRC-2, YES1(2-543), LYN
  EFNBs:p-EPHBs:SFKs:Glu:p-NMDAR:Gly:TIAM1 = complex of EFNBs:p-EPHBs:SFKs:Glu:p-NMDAR:Gly, TIAM1
References, PMID: 17440041, 15721239, 14988728
Leads to: step 6

Step 6. EPHB phosphorylates TIAM1
Inputs: EFNBs:p-EPHBs:SFKs:Glu:p-NMDAR:Gly:TIAM1 [plasma membrane] + ATP [cytosol]
Outputs: ADP [cytosol] + EFNBs:p-EPHBs:SFKs:Glu:p-NMDAR:Gly:p-Y829-TIAM1 [plasma membrane]
Catalyst: EFNBs:p-EPHBs:SFKs:Glu:p-NMDAR:Gly:TIAM1 [plasma membrane], protein tyrosine kinase activity (EC 2.7.10.2)
Where:
  EFNBs:p-EPHBs:SFKs:Glu:p-NMDAR:Gly:p-Y829-TIAM1 = complex of phospho-TIAM1, EFNBs:p-EPHBs:SFKs:Glu:p-NMDAR:Gly
  phospho-TIAM1: with O4'-phospho-L-tyrosine at 829
References, PMID: 17440041
Leads to: step 7

Step 7. p-TIAM1 exchanges GTP for GDP on RAC1, activating it
Inputs: GTP [cytosol] + RAC1:GDP [cytosol]
Outputs: GDP [cytosol] + RAC1:GTP [plasma membrane]
Catalyst: EFNBs:p-EPHBs:SFKs:Glu:p-NMDAR:Gly:p-Y829-TIAM1 [plasma membrane], guanyl-nucleotide exchange factor activity (active unit: phospho-TIAM1)
References, PMID: 17440041, 15721239

Step 8. Ras:GTP binds p120-RasGAP
Inputs: HRAS:GTP + p-EPHBs:EFNBs:RASA1
Outputs: p-EPHBs:EFNBs:RASA1:HRAS:GTP
Compartment: plasma membrane
Where:
  HRAS:GTP = complex of GTP, HRAS
  p-EPHBs:EFNBs:RASA1 = complex of RASA1, p-EPHB:EFNB oligomers
  p-EPHBs:EFNBs:RASA1:HRAS:GTP = complex of HRAS:GTP, p-EPHBs:EFNBs:RASA1
References, PMID: 2201922, 7478585
Leads to: step 9

Step 9. p120-RasGAP activates GTP hydrolysis on RAS, inactivating it
Inputs: p-EPHBs:EFNBs:RASA1:HRAS:GTP [plasma membrane] + H2O [cytosol]
Outputs: p-EPHBs:EFNBs:RASA1:HRAS:GDP [plasma membrane] + Pi [cytosol]
Catalyst: p-EPHBs:EFNBs:RASA1:HRAS:GTP [plasma membrane], GTPase activator activity (active unit: RASA1)
Where:
  p-EPHBs:EFNBs:RASA1:HRAS:GDP = complex of HRAS:GDP, p-EPHBs:EFNBs:RASA1
  HRAS:GDP = complex of HRAS, GDP
References, PMID: 2201922, 11585923, 7478585, 12486127

Step 10. p-EPHB phosphorylates SDC2
Inputs: 2 ATP [cytosol] + SDC2 [plasma membrane]
Outputs: 2 ADP [cytosol] + phospho-SDC2 [plasma membrane]
Catalyst: p-EPHB:EFNB oligomers [plasma membrane], protein tyrosine kinase activity (EC 2.7.10.2)
Where:
  phospho-SDC2: with O4'-phospho-L-tyrosine at 179, O4'-phospho-L-tyrosine at 191
References, PMID: 11580899
Follows, from another pathway: EPH receptors autophosphorylate (in EPH-Ephrin signaling)
Leads to: step 11

Step 11. SDC2 multimerises
Inputs: 3 phospho-SDC2
Outputs: p-Y179,Y191-SDC2 cluster
Compartment: plasma membrane
References, PMID: 11580899, 17548511

Step 12. CDC42 and PIP2 bind WASL, activating it
Inputs: p-EPHBs:EFNBs:ITSN1:N-WASP:CDC42:GTP + PIP2
Outputs: p-EPHBs:EFNBs:ITSN1:N-WASP:CDC42:GTP:PI(4,5)P2
Compartment: plasma membrane
Where:
  p-EPHBs:EFNBs:ITSN1:N-WASP:CDC42:GTP = complex of CDC42:GTP, p-EPHBs:EFNBs:ITSN1:N-WASP
  CDC42:GTP = complex of GTP, CDC42
  p-EPHBs:EFNBs:ITSN1:N-WASP = complex of p-EPHB:EFNB oligomers, ITSN1:N-WASP
  ITSN1:N-WASP = complex of WASL, ITSN1
  PIP2 = 1-phosphatidyl-1D-myo-inositol 4,5-bisphosphate(5-)
  p-EPHBs:EFNBs:ITSN1:N-WASP:CDC42:GTP:PI(4,5)P2 = complex of p-EPHBs:EFNBs:ITSN1:N-WASP:CDC42:GTP, PIP2
References, PMID: 10995437, 10995436, 19741094, 15452139, 10724160, 10219243, 9883880
Leads to: step 13

Step 13. N-WASP binds ARP2/3 and G-actin
Inputs: p-EPHBs:EFNBs:ITSN1:N-WASP:CDC42:GTP:PI(4,5)P2 [plasma membrane] + ARP2/3 complex (ATP bound) [cytosol] + G-actin [cytosol]
Outputs: p-EPHBs:EFNBs:ITSN1:N-WASP:CDC42:GTP:PI(4,5)P2:ARP2/3;G-actin [plasma membrane]
Where:
  ARP2/3 complex (ATP bound) = complex of ARPC3, ACTR3:ATP, ARPC1B, ARPC4, Ghost homologue of ARPC5, ARPC2, ARPC1A, ACTR2:ATP
  ACTR3:ATP = complex of ACTR3, ATP
  ACTR2:ATP = complex of ATP, ACTR2
  G-actin = complex of ATP, actin
  actin = any of ACTB (ACTG1L), ACTG1
  p-EPHBs:EFNBs:ITSN1:N-WASP:CDC42:GTP:PI(4,5)P2:ARP2/3;G-actin = complex of p-EPHBs:EFNBs:ITSN1:N-WASP:CDC42:GTP:PI(4,5)P2, ARP2/3 complex (ATP bound), G-actin
References, PMID: 17183359, 11747816, 10219243

Step 14. p190RhoGEF exchanges GTP for GDP on RHOA, activating it
Inputs: RHOA:GDP [plasma membrane] + GTP [cytosol]
Outputs: RHOA:GTP [plasma membrane] + GDP [cytosol]
Catalyst: EFNBs:p-EPHBs:p-Y397-PTK2:ARHGEF28 [plasma membrane], guanyl-nucleotide exchange factor activity (active unit: ARHGEF28)
Where:
  RHOA:GDP = complex of RHOA, GDP
  RHOA:GTP = complex of GTP, RHOA
  EFNBs:p-EPHBs:p-Y397-PTK2:ARHGEF28 = complex of ARHGEF28, EFNBs:p-EPHBs:p-Y397-PTK2
  EFNBs:p-EPHBs:p-Y397-PTK2 = complex of p-EPHB:EFNB oligomers, Ghost homologue of p-Y397-PTK2
References, PMID: 11058585
Leads to: step 15

Step 15. RHOA:GTP binds ROCK, activating it
Inputs: RHOA:GTP [plasma membrane] + ROCK1,ROCK2 [cytosol]
Outputs: RHOA:GTP:ROCK1,ROCK2 [plasma membrane]
Where:
  ROCK1,ROCK2 = any of ROCK1, ROCK2
  RHOA:GTP:ROCK1,ROCK2 = complex of RHOA:GTP, ROCK1,ROCK2
References, PMID: 19553453

Participating genes (29): ACTG1, ACTG1L, ACTR2, ACTR3, ARHGEF28, ARPC1A, ARPC1B, ARPC2, ARPC3, ARPC4, CDC42, FYN, GRIN1, GRIN2B, HRAS, ITSN1, KALRN, LYN, PAK1, RAC1, RASA1, RHOA, ROCK1, ROCK2, SDC2, SRC, TIAM1, WASL, YES1